# Exopolysaccharide biosynthesis - Propioniciclava coleopterorum
KEGG pathway prv00543
Organism: Propioniciclava coleopterorum (Prokaryotes > Bacteria > Actinomycetota > Propioniciclava)
Genes are placed on KEGG's reference pathway by orthology. The organism may not use every step.
Only part of this genome's gene assignments is listed here.
Class: Metabolism > Glycan biosynthesis and metabolism

Extracellular polysaccharides or exopolysaccharides (EPS) are diverse macromolecules synthesized by microorganisms and secreted into the surrounding environment. Major parts of biofilms for bacterial communities are formed by exopolysaccharides, such as colonic acid, alginate, Psl polysaccharide, poly-N-acetyl-glucosamine and vibrio polysaccharide. Other examples of EPSs include amylovoran and stewartan in plant-pathogenic bacteria, as well as industrially used xanthan.

## Genes
* cysE (G7070_02510): serine O-acetyltransferase [K00640; EC 2.3.1.30]
* cysE (G7070_06865): serine O-acetyltransferase [K00640; EC 2.3.1.30]
